Steroid metabolism in Homo sapiens (part 2 of 2)
Subsystem of ecHumanGEM_batch (ecModels, model), a genome-scale metabolic model of Homo sapiens. It holds 326 reactions and 95 genes.

179. (No5) (HMR_7941No5)
   1.177e-05 prot_P05181 [cytosol] + pmet_HMR_7941 [endoplasmic reticulum] → estradiol-17beta [endoplasmic reticulum] + formate [endoplasmic reticulum] + 2 H2O [endoplasmic reticulum] + NADP+ [endoplasmic reticulum]
   Genes: CYP2E1

180. (No6) (HMR_7941No6)
   0.00010808 prot_P51589 [cytosol] + pmet_HMR_7941 [endoplasmic reticulum] → estradiol-17beta [endoplasmic reticulum] + formate [endoplasmic reticulum] + 2 H2O [endoplasmic reticulum] + NADP+ [endoplasmic reticulum]
   Genes: CYP2J2

181. (No7) (HMR_7941No7)
   0.00010808 prot_P11511 [cytosol] + pmet_HMR_7941 [endoplasmic reticulum] → estradiol-17beta [endoplasmic reticulum] + formate [endoplasmic reticulum] + 2 H2O [endoplasmic reticulum] + NADP+ [endoplasmic reticulum]
   Genes: CYP19A1

182. (No8) (HMR_7941No8)
   0.00010808 prot_Q16678 [cytosol] + pmet_HMR_7941 [endoplasmic reticulum] → estradiol-17beta [endoplasmic reticulum] + formate [endoplasmic reticulum] + 2 H2O [endoplasmic reticulum] + NADP+ [endoplasmic reticulum]
   Genes: CYP1B1

183. (No9) (HMR_7941No9)
   1.177e-05 prot_P11712 [cytosol] + pmet_HMR_7941 [endoplasmic reticulum] → estradiol-17beta [endoplasmic reticulum] + formate [endoplasmic reticulum] + 2 H2O [endoplasmic reticulum] + NADP+ [endoplasmic reticulum]
   Genes: CYP2C9

184. (No10) (HMR_7941No10)
   0.00010808 prot_P10632 [cytosol] + pmet_HMR_7941 [endoplasmic reticulum] → estradiol-17beta [endoplasmic reticulum] + formate [endoplasmic reticulum] + 2 H2O [endoplasmic reticulum] + NADP+ [endoplasmic reticulum]
   Genes: CYP2C8

185. (No11) (HMR_7941No11)
   0.00010808 prot_P04798 [cytosol] + pmet_HMR_7941 [endoplasmic reticulum] → estradiol-17beta [endoplasmic reticulum] + formate [endoplasmic reticulum] + 2 H2O [endoplasmic reticulum] + NADP+ [endoplasmic reticulum]
   Genes: CYP1A1

186. (No12) (HMR_7941No12)
   0.00010808 prot_P05177 [cytosol] + pmet_HMR_7941 [endoplasmic reticulum] → estradiol-17beta [endoplasmic reticulum] + formate [endoplasmic reticulum] + 2 H2O [endoplasmic reticulum] + NADP+ [endoplasmic reticulum]
   Genes: CYP1A2

187. (No13) (HMR_7941No13)
   0.00010808 prot_P13584 [cytosol] + pmet_HMR_7941 [endoplasmic reticulum] → estradiol-17beta [endoplasmic reticulum] + formate [endoplasmic reticulum] + 2 H2O [endoplasmic reticulum] + NADP+ [endoplasmic reticulum]
   Genes: CYP4B1

188. (No14) (HMR_7941No14)
   0.00010808 prot_Q7Z449 [cytosol] + pmet_HMR_7941 [endoplasmic reticulum] → estradiol-17beta [endoplasmic reticulum] + formate [endoplasmic reticulum] + 2 H2O [endoplasmic reticulum] + NADP+ [endoplasmic reticulum]
   Genes: CYP2U1

189. (No15) (HMR_7941No15)
   0.0022222 prot_P08684 [cytosol] + pmet_HMR_7941 [endoplasmic reticulum] → estradiol-17beta [endoplasmic reticulum] + formate [endoplasmic reticulum] + 2 H2O [endoplasmic reticulum] + NADP+ [endoplasmic reticulum]
   Genes: CYP3A4

190. (No16) (HMR_7941No16)
   0.00010808 prot_P24462 [cytosol] + pmet_HMR_7941 [endoplasmic reticulum] → estradiol-17beta [endoplasmic reticulum] + formate [endoplasmic reticulum] + 2 H2O [endoplasmic reticulum] + NADP+ [endoplasmic reticulum]
   Genes: CYP3A7

191. (No17) (HMR_7941No17)
   0.00010808 prot_Q96SQ9 [cytosol] + pmet_HMR_7941 [endoplasmic reticulum] → estradiol-17beta [endoplasmic reticulum] + formate [endoplasmic reticulum] + 2 H2O [endoplasmic reticulum] + NADP+ [endoplasmic reticulum]
   Genes: CYP2S1

192. (No18) (HMR_7941No18)
   0.0006065 prot_Q9HBI6 [cytosol] + pmet_HMR_7941 [endoplasmic reticulum] → estradiol-17beta [endoplasmic reticulum] + formate [endoplasmic reticulum] + 2 H2O [endoplasmic reticulum] + NADP+ [endoplasmic reticulum]
   Genes: CYP4F11

193. (No19) (HMR_7941No19)
   0.00010808 prot_Q86W10 [cytosol] + pmet_HMR_7941 [endoplasmic reticulum] → estradiol-17beta [endoplasmic reticulum] + formate [endoplasmic reticulum] + 2 H2O [endoplasmic reticulum] + NADP+ [endoplasmic reticulum]
   Genes: CYP4Z1

194. (No20) (HMR_7941No20)
   0.00010808 prot_Q9HCS2 [cytosol] + pmet_HMR_7941 [endoplasmic reticulum] → estradiol-17beta [endoplasmic reticulum] + formate [endoplasmic reticulum] + 2 H2O [endoplasmic reticulum] + NADP+ [endoplasmic reticulum]
   Genes: CYP4F12

195. (No21) (HMR_7941No21)
   0.00010808 prot_Q8N118 [cytosol] + pmet_HMR_7941 [endoplasmic reticulum] → estradiol-17beta [endoplasmic reticulum] + formate [endoplasmic reticulum] + 2 H2O [endoplasmic reticulum] + NADP+ [endoplasmic reticulum]
   Genes: CYP4X1

196. (No22) (HMR_7941No22)
   0.00010808 prot_P98187 [cytosol] + pmet_HMR_7941 [endoplasmic reticulum] → estradiol-17beta [endoplasmic reticulum] + formate [endoplasmic reticulum] + 2 H2O [endoplasmic reticulum] + NADP+ [endoplasmic reticulum]
   Genes: CYP4F8

197. (No23) (HMR_7941No23)
   1.177e-05 prot_P20813 [cytosol] + pmet_HMR_7941 [endoplasmic reticulum] → estradiol-17beta [endoplasmic reticulum] + formate [endoplasmic reticulum] + 2 H2O [endoplasmic reticulum] + NADP+ [endoplasmic reticulum]
   Genes: CYP2B6

198. (No24) (HMR_7941No24)
   0.00010808 prot_P24903 [cytosol] + pmet_HMR_7941 [endoplasmic reticulum] → estradiol-17beta [endoplasmic reticulum] + formate [endoplasmic reticulum] + 2 H2O [endoplasmic reticulum] + NADP+ [endoplasmic reticulum]
   Genes: CYP2F1

199. (No25) (HMR_7941No25)
   0.00010808 prot_Q16696 [cytosol] + pmet_HMR_7941 [endoplasmic reticulum] → estradiol-17beta [endoplasmic reticulum] + formate [endoplasmic reticulum] + 2 H2O [endoplasmic reticulum] + NADP+ [endoplasmic reticulum]
   Genes: CYP2A13

200. (No26) (HMR_7941No26)
   0.00010808 prot_P20853 [cytosol] + pmet_HMR_7941 [endoplasmic reticulum] → estradiol-17beta [endoplasmic reticulum] + formate [endoplasmic reticulum] + 2 H2O [endoplasmic reticulum] + NADP+ [endoplasmic reticulum]
   Genes: CYP2A7

201. (No27) (HMR_7941No27)
   1.177e-05 prot_P11509 [cytosol] + pmet_HMR_7941 [endoplasmic reticulum] → estradiol-17beta [endoplasmic reticulum] + formate [endoplasmic reticulum] + 2 H2O [endoplasmic reticulum] + NADP+ [endoplasmic reticulum]
   Genes: CYP2A6

202. (arm) (arm_HMR_7957)
   H+ + NADPH + O2 + testosterone → pmet_HMR_7957  (endoplasmic reticulum)
   Genes: CYP3A43 or CYP2D6 or CYP3A5 or CYP2C18 or CYP2E1 or CYP2J2 or CYP19A1 or CYP1B1 or CYP2C9 or CYP2C8 or CYP1A1 or CYP1A2 or CYP4B1 or CYP2U1 or CYP3A4 or CYP3A7 or CYP2C19 or CYP2S1 or CYP4F11 or CYP4Z1 or CYP4F12 or CYP4X1 or CYP4F8 or CYP2B6 or CYP2F1 or CYP2A13 or CYP2A7 or CYP2A6 or CYP3A7-CYP3A51P

203. (No1) (HMR_7957No1)
   0.00010808 prot_Q9HB55 [cytosol] + pmet_HMR_7957 [endoplasmic reticulum] → 19-hydroxytestosterone [endoplasmic reticulum] + H2O [endoplasmic reticulum] + NADP+ [endoplasmic reticulum]
   Genes: CYP3A43

204. (No2) (HMR_7957No2)
   0.00010808 prot_P10635 [cytosol] + pmet_HMR_7957 [endoplasmic reticulum] → 19-hydroxytestosterone [endoplasmic reticulum] + H2O [endoplasmic reticulum] + NADP+ [endoplasmic reticulum]
   Genes: CYP2D6

205. (No3) (HMR_7957No3)
   0.00010808 prot_P20815 [cytosol] + pmet_HMR_7957 [endoplasmic reticulum] → 19-hydroxytestosterone [endoplasmic reticulum] + H2O [endoplasmic reticulum] + NADP+ [endoplasmic reticulum]
   Genes: CYP3A5

206. (No4) (HMR_7957No4)
   0.00010808 prot_P33260 [cytosol] + pmet_HMR_7957 [endoplasmic reticulum] → 19-hydroxytestosterone [endoplasmic reticulum] + H2O [endoplasmic reticulum] + NADP+ [endoplasmic reticulum]
   Genes: CYP2C18

207. (No5) (HMR_7957No5)
   1.177e-05 prot_P05181 [cytosol] + pmet_HMR_7957 [endoplasmic reticulum] → 19-hydroxytestosterone [endoplasmic reticulum] + H2O [endoplasmic reticulum] + NADP+ [endoplasmic reticulum]
   Genes: CYP2E1

208. (No6) (HMR_7957No6)
   0.00010808 prot_P51589 [cytosol] + pmet_HMR_7957 [endoplasmic reticulum] → 19-hydroxytestosterone [endoplasmic reticulum] + H2O [endoplasmic reticulum] + NADP+ [endoplasmic reticulum]
   Genes: CYP2J2

209. (No7) (HMR_7957No7)
   0.00010808 prot_P11511 [cytosol] + pmet_HMR_7957 [endoplasmic reticulum] → 19-hydroxytestosterone [endoplasmic reticulum] + H2O [endoplasmic reticulum] + NADP+ [endoplasmic reticulum]
   Genes: CYP19A1

210. (No8) (HMR_7957No8)
   0.00010808 prot_Q16678 [cytosol] + pmet_HMR_7957 [endoplasmic reticulum] → 19-hydroxytestosterone [endoplasmic reticulum] + H2O [endoplasmic reticulum] + NADP+ [endoplasmic reticulum]
   Genes: CYP1B1

211. (No9) (HMR_7957No9)
   1.177e-05 prot_P11712 [cytosol] + pmet_HMR_7957 [endoplasmic reticulum] → 19-hydroxytestosterone [endoplasmic reticulum] + H2O [endoplasmic reticulum] + NADP+ [endoplasmic reticulum]
   Genes: CYP2C9

212. (No10) (HMR_7957No10)
   0.00010808 prot_P10632 [cytosol] + pmet_HMR_7957 [endoplasmic reticulum] → 19-hydroxytestosterone [endoplasmic reticulum] + H2O [endoplasmic reticulum] + NADP+ [endoplasmic reticulum]
   Genes: CYP2C8

213. (No11) (HMR_7957No11)
   0.00010808 prot_P04798 [cytosol] + pmet_HMR_7957 [endoplasmic reticulum] → 19-hydroxytestosterone [endoplasmic reticulum] + H2O [endoplasmic reticulum] + NADP+ [endoplasmic reticulum]
   Genes: CYP1A1

214. (No12) (HMR_7957No12)
   0.00010808 prot_P05177 [cytosol] + pmet_HMR_7957 [endoplasmic reticulum] → 19-hydroxytestosterone [endoplasmic reticulum] + H2O [endoplasmic reticulum] + NADP+ [endoplasmic reticulum]
   Genes: CYP1A2

215. (No13) (HMR_7957No13)
   0.00010808 prot_P13584 [cytosol] + pmet_HMR_7957 [endoplasmic reticulum] → 19-hydroxytestosterone [endoplasmic reticulum] + H2O [endoplasmic reticulum] + NADP+ [endoplasmic reticulum]
   Genes: CYP4B1

216. (No14) (HMR_7957No14)
   0.00010808 prot_Q7Z449 [cytosol] + pmet_HMR_7957 [endoplasmic reticulum] → 19-hydroxytestosterone [endoplasmic reticulum] + H2O [endoplasmic reticulum] + NADP+ [endoplasmic reticulum]
   Genes: CYP2U1

217. (No15) (HMR_7957No15)
   0.0022222 prot_P08684 [cytosol] + pmet_HMR_7957 [endoplasmic reticulum] → 19-hydroxytestosterone [endoplasmic reticulum] + H2O [endoplasmic reticulum] + NADP+ [endoplasmic reticulum]
   Genes: CYP3A4

218. (No16) (HMR_7957No16)
   0.00010808 prot_P24462 [cytosol] + pmet_HMR_7957 [endoplasmic reticulum] → 19-hydroxytestosterone [endoplasmic reticulum] + H2O [endoplasmic reticulum] + NADP+ [endoplasmic reticulum]
   Genes: CYP3A7

219. (No17) (HMR_7957No17)
   1.177e-05 prot_P33261 [cytosol] + pmet_HMR_7957 [endoplasmic reticulum] → 19-hydroxytestosterone [endoplasmic reticulum] + H2O [endoplasmic reticulum] + NADP+ [endoplasmic reticulum]
   Genes: CYP2C19

220. (No18) (HMR_7957No18)
   0.00010808 prot_Q96SQ9 [cytosol] + pmet_HMR_7957 [endoplasmic reticulum] → 19-hydroxytestosterone [endoplasmic reticulum] + H2O [endoplasmic reticulum] + NADP+ [endoplasmic reticulum]
   Genes: CYP2S1

221. (No19) (HMR_7957No19)
   0.0006065 prot_Q9HBI6 [cytosol] + pmet_HMR_7957 [endoplasmic reticulum] → 19-hydroxytestosterone [endoplasmic reticulum] + H2O [endoplasmic reticulum] + NADP+ [endoplasmic reticulum]
   Genes: CYP4F11

222. (No20) (HMR_7957No20)
   0.00010808 prot_Q86W10 [cytosol] + pmet_HMR_7957 [endoplasmic reticulum] → 19-hydroxytestosterone [endoplasmic reticulum] + H2O [endoplasmic reticulum] + NADP+ [endoplasmic reticulum]
   Genes: CYP4Z1

223. (No21) (HMR_7957No21)
   0.00010808 prot_Q9HCS2 [cytosol] + pmet_HMR_7957 [endoplasmic reticulum] → 19-hydroxytestosterone [endoplasmic reticulum] + H2O [endoplasmic reticulum] + NADP+ [endoplasmic reticulum]
   Genes: CYP4F12

224. (No22) (HMR_7957No22)
   0.00010808 prot_Q8N118 [cytosol] + pmet_HMR_7957 [endoplasmic reticulum] → 19-hydroxytestosterone [endoplasmic reticulum] + H2O [endoplasmic reticulum] + NADP+ [endoplasmic reticulum]
   Genes: CYP4X1

225. (No23) (HMR_7957No23)
   0.00010808 prot_P98187 [cytosol] + pmet_HMR_7957 [endoplasmic reticulum] → 19-hydroxytestosterone [endoplasmic reticulum] + H2O [endoplasmic reticulum] + NADP+ [endoplasmic reticulum]
   Genes: CYP4F8

226. (No24) (HMR_7957No24)
   1.177e-05 prot_P20813 [cytosol] + pmet_HMR_7957 [endoplasmic reticulum] → 19-hydroxytestosterone [endoplasmic reticulum] + H2O [endoplasmic reticulum] + NADP+ [endoplasmic reticulum]
   Genes: CYP2B6

227. (No25) (HMR_7957No25)
   0.00010808 prot_P24903 [cytosol] + pmet_HMR_7957 [endoplasmic reticulum] → 19-hydroxytestosterone [endoplasmic reticulum] + H2O [endoplasmic reticulum] + NADP+ [endoplasmic reticulum]
   Genes: CYP2F1

228. (No26) (HMR_7957No26)
   0.00010808 prot_Q16696 [cytosol] + pmet_HMR_7957 [endoplasmic reticulum] → 19-hydroxytestosterone [endoplasmic reticulum] + H2O [endoplasmic reticulum] + NADP+ [endoplasmic reticulum]
   Genes: CYP2A13

229. (No27) (HMR_7957No27)
   0.00010808 prot_P20853 [cytosol] + pmet_HMR_7957 [endoplasmic reticulum] → 19-hydroxytestosterone [endoplasmic reticulum] + H2O [endoplasmic reticulum] + NADP+ [endoplasmic reticulum]
   Genes: CYP2A7

230. (No28) (HMR_7957No28)
   1.177e-05 prot_P11509 [cytosol] + pmet_HMR_7957 [endoplasmic reticulum] → 19-hydroxytestosterone [endoplasmic reticulum] + H2O [endoplasmic reticulum] + NADP+ [endoplasmic reticulum]
   Genes: CYP2A6

231. (No1) (HMR_7958No1)
   H+ [endoplasmic reticulum] + NADPH [endoplasmic reticulum] + O2 [endoplasmic reticulum] + testosterone [endoplasmic reticulum] + 0.00010808 prot_P24462 [cytosol] → 6beta-hydroxytestosterone [endoplasmic reticulum] + H2O [endoplasmic reticulum] + NADP+ [endoplasmic reticulum]
   Genes: CYP3A7

232. (arm) (arm_HMR_7959)
   testosterone + UDP-glucuronate → pmet_HMR_7959  (endoplasmic reticulum)
   Genes: UGT2B28 or UGT2B7 or UGT2B17 or UGT1A1 or ENSG00000242366 or UGT1A10

233. (No1) (HMR_7959No1)
   5.0875e-08 prot_Q9BY64 [cytosol] + pmet_HMR_7959 [endoplasmic reticulum] → testosterone glucuronide [endoplasmic reticulum] + UDP [endoplasmic reticulum]
   Genes: UGT2B28

234. (No2) (HMR_7959No2)
   5.0875e-08 prot_P16662 [cytosol] + pmet_HMR_7959 [endoplasmic reticulum] → testosterone glucuronide [endoplasmic reticulum] + UDP [endoplasmic reticulum]
   Genes: UGT2B7

235. (No3) (HMR_7959No3)
   5.0875e-08 prot_O75795 [cytosol] + pmet_HMR_7959 [endoplasmic reticulum] → testosterone glucuronide [endoplasmic reticulum] + UDP [endoplasmic reticulum]
   Genes: UGT2B17

236. (No4) (HMR_7959No4)
   5.0875e-08 prot_P22309 [cytosol] + pmet_HMR_7959 [endoplasmic reticulum] → testosterone glucuronide [endoplasmic reticulum] + UDP [endoplasmic reticulum]
   Genes: UGT1A1

237. (No5) (HMR_7959No5)
   5.0875e-08 prot_Q9HAW9 [cytosol] + pmet_HMR_7959 [endoplasmic reticulum] → testosterone glucuronide [endoplasmic reticulum] + UDP [endoplasmic reticulum]
   Genes: ENSG00000242366

238. (No6) (HMR_7959No6)
   5.0875e-08 prot_Q9HAW8 [cytosol] + pmet_HMR_7959 [endoplasmic reticulum] → testosterone glucuronide [endoplasmic reticulum] + UDP [endoplasmic reticulum]
   Genes: UGT1A10

239. (No2) (HMR_7955No2)
   pmet_HMR_7955 [endoplasmic reticulum] + 0.0004067 prot_P37059 [cytosol] → NAD+ [endoplasmic reticulum] + testosterone [endoplasmic reticulum]
   Genes: HSD17B2

240. (No3) (HMR_7955No3)
   0.0004067 prot_Q92506 [cytosol] + pmet_HMR_7955 [endoplasmic reticulum] → NAD+ [endoplasmic reticulum] + testosterone [endoplasmic reticulum]
   Genes: HSD17B8

241. (No2) (HMR_7954No2)
   5.6805e-08 prot_P26439 [cytosol] + pmet_HMR_7954 [endoplasmic reticulum] → 4-androstene-3,17-dione [endoplasmic reticulum] + H+ [endoplasmic reticulum] + NADH [endoplasmic reticulum]
   Genes: HSD3B2

242. (arm) (arm_HMR_7939)
   17alpha-hydroxypregnenolone + NAD+ → pmet_HMR_7939  (endoplasmic reticulum)
   Genes: HSD3B1 or HSD3B2

243. (No1) (HMR_7939No1)
   0.0023148 prot_P14060 [cytosol] + pmet_HMR_7939 [endoplasmic reticulum] → 17alpha-hydroxyprogesterone [endoplasmic reticulum] + H+ [endoplasmic reticulum] + NADH [endoplasmic reticulum]
   Genes: HSD3B1

244. (No1) (HMR_7928No1)
   17alpha-hydroxyprogesterone [endoplasmic reticulum] + H+ [endoplasmic reticulum] + NADPH [endoplasmic reticulum] + O2 [endoplasmic reticulum] + 6.9444e-05 prot_P08686 [cytosol] → 11-deoxycortisol [endoplasmic reticulum] + H2O [endoplasmic reticulum] + NADP+ [endoplasmic reticulum]
   Genes: CYP21A2

245. (No1) (HMR_7938No1)
   17alpha-hydroxyprogesterone [endoplasmic reticulum] + H+ [endoplasmic reticulum] + NADPH [endoplasmic reticulum] + 0.5 O2 [endoplasmic reticulum] + 2.1701e-06 prot_P05093 [cytosol] → 4-androstene-3,17-dione [endoplasmic reticulum] + acetaldehyde [endoplasmic reticulum] + H2O [endoplasmic reticulum] + NADP+ [endoplasmic reticulum]
   Genes: CYP17A1

246. (No2) (HMR_7939No2)
   0.0023148 prot_P26439 [cytosol] + pmet_HMR_7939 [endoplasmic reticulum] → 17alpha-hydroxyprogesterone [endoplasmic reticulum] + H+ [endoplasmic reticulum] + NADH [endoplasmic reticulum]
   Genes: HSD3B2

247. (No1) (HMR_7948No1)
   H2O [endoplasmic reticulum] + pregnenolone sulfate [endoplasmic reticulum] + 4.2867e-05 prot_P08842 [cytosol] → H+ [endoplasmic reticulum] + pregnenolone [endoplasmic reticulum] + sulfate [endoplasmic reticulum]
   Genes: STS

248. (arm) (arm_HMR_7931)
   NAD+ + pregnenolone → pmet_HMR_7931  (endoplasmic reticulum)
   Genes: HSD3B1 or HSD3B2

249. (No1) (HMR_7931No1)
   0.0023148 prot_P14060 [cytosol] + pmet_HMR_7931 [endoplasmic reticulum] → H+ [endoplasmic reticulum] + NADH [endoplasmic reticulum] + progesterone [endoplasmic reticulum]
   Genes: HSD3B1

250. (No1) (HMR_7932No1)
   H+ [endoplasmic reticulum] + NADPH [endoplasmic reticulum] + O2 [endoplasmic reticulum] + progesterone [endoplasmic reticulum] + 9.9206e-05 prot_P08686 [cytosol] → 11-deoxycorticosterone [endoplasmic reticulum] + H2O [endoplasmic reticulum] + NADP+ [endoplasmic reticulum]
   Genes: CYP21A2

251. (No1) (HMR_7937No1)
   H+ [endoplasmic reticulum] + NADPH [endoplasmic reticulum] + O2 [endoplasmic reticulum] + progesterone [endoplasmic reticulum] + 0.0057511 prot_P05093 [cytosol] → 17alpha-hydroxyprogesterone [endoplasmic reticulum] + H2O [endoplasmic reticulum] + NADP+ [endoplasmic reticulum]
   Genes: CYP17A1

252. (No2) (HMR_7931No2)
   0.0023148 prot_P26439 [cytosol] + pmet_HMR_7931 [endoplasmic reticulum] → H+ [endoplasmic reticulum] + NADH [endoplasmic reticulum] + progesterone [endoplasmic reticulum]
   Genes: HSD3B2

253. (No1) (HMR_7950No1)
   cholesterol-sulfate [endoplasmic reticulum] + H2O [endoplasmic reticulum] + 4.2867e-05 prot_P08842 [cytosol] → cholesterol [endoplasmic reticulum] + H+ [endoplasmic reticulum] + sulfate [endoplasmic reticulum]
   Genes: STS

254. (No1) (HMR_7952No1)
   dehydroepiandrosterone sulfate [endoplasmic reticulum] + H2O [endoplasmic reticulum] + 4.2867e-05 prot_P08842 [cytosol] → dehydroepiandrosterone [endoplasmic reticulum] + H+ [endoplasmic reticulum] + sulfate [endoplasmic reticulum]
   Genes: STS

255. (No1) (HMR_7970No1)
   androsterone [endoplasmic reticulum] + H+ [endoplasmic reticulum] + NADPH [endoplasmic reticulum] + 1.5 O2 [endoplasmic reticulum] + 0.0001634 prot_P56937 [cytosol] → 16alpha-hydroxydehydroepiandrosterone [endoplasmic reticulum] + 2 H2O [endoplasmic reticulum] + NADP+ [endoplasmic reticulum]
   Genes: HSD17B7

256. (arm) (arm_HMR_7971)
   16alpha-hydroxydehydroepiandrosterone + H+ + NADH → pmet_HMR_7971  (endoplasmic reticulum)
   Genes: HSD3B1 or HSD3B2

257. (No1) (HMR_7971No1)
   0.00016835 prot_P14060 [cytosol] + pmet_HMR_7971 [endoplasmic reticulum] → 5alpha-androstane-3,17-dione [endoplasmic reticulum] + H2O [endoplasmic reticulum] + NAD+ [endoplasmic reticulum]
   Genes: HSD3B1

258. (No2) (HMR_7971No2)
   0.00016835 prot_P26439 [cytosol] + pmet_HMR_7971 [endoplasmic reticulum] → 5alpha-androstane-3,17-dione [endoplasmic reticulum] + H2O [endoplasmic reticulum] + NAD+ [endoplasmic reticulum]
   Genes: HSD3B2

259. (arm) (arm_HMR_7972)
   16alpha-hydroxydehydroepiandrosterone + H+ + NADPH → pmet_HMR_7972  (endoplasmic reticulum)
   Genes: HSD3B1 or HSD3B2

260. (No1) (HMR_7972No1)
   5.6805e-08 prot_P14060 [cytosol] + pmet_HMR_7972 [endoplasmic reticulum] → 5alpha-androstane-3,17-dione [endoplasmic reticulum] + H2O [endoplasmic reticulum] + NADP+ [endoplasmic reticulum]
   Genes: HSD3B1

261. (No2) (HMR_7972No2)
   5.6805e-08 prot_P26439 [cytosol] + pmet_HMR_7972 [endoplasmic reticulum] → 5alpha-androstane-3,17-dione [endoplasmic reticulum] + H2O [endoplasmic reticulum] + NADP+ [endoplasmic reticulum]
   Genes: HSD3B2

262. (No1) (HMR_7974No1)
   5-alpha-dihydrotestosterone + PAPS + 0.00053419 prot_Q06520 → 5alpha-dihydrotestosterone-sulfate + H+ + PAP  (cytosol)
   Genes: SULT2A1

263. (No1) (HMR_7978No1)
   PAPS + testosterone + 0.00059481 prot_Q06520 → H+ + PAP + testosterone sulfate  (cytosol)
   Genes: SULT2A1

264. RE1096M (No1) (RE1096MNo1)
   NADPH [mitochondria] + O2 [mitochondria] + 17alpha-hydroxyprogesterone [mitochondria] + 2.1701e-06 prot_P05093 [cytosol] → acetate [mitochondria] + H2O [mitochondria] + NADP+ [mitochondria] + 4-androstene-3,17-dione [mitochondria]
   Genes: CYP17A1

265. RE1134M (No1) (RE1134MNo1)
   NADPH [mitochondria] + O2 [mitochondria] + 17alpha-hydroxypregnenolone [mitochondria] + 2.1701e-06 prot_P05093 [cytosol] → acetate [mitochondria] + H2O [mitochondria] + NADP+ [mitochondria] + dehydroepiandrosterone [mitochondria]
   Genes: CYP17A1

266. Hydroxylation of Androst-4-Ene-3, 17-Dione (No1) (AND19ONEcNo1)
   4-androstene-3,17-dione + H+ + NADPH + O2 + 0.00010808 prot_P10635 → H2O + NADP+ + 19-Hydroxyandrost-4-Ene-3,17-Dione  (cytosol)
   Genes: CYP2D6

267. Formation of 21-Hydroxypregnenolone (No1) (21HPRGNLONENo1)
   H+ + NADPH + O2 + pregnenolone + 6.9444e-05 prot_P08686 → H2O + NADP+ + 21-Hydroxypregnenolone  (cytosol)
   Genes: CYP21A2

268. (No1) (HMR_10071No1)
   NADP+ + 5alpha-Pregnan-20alpha-ol-3-one + 1.1067e-06 prot_P42330 → 5alpha-pregnane-3,20-dione + H+ + NADPH  (cytosol)
   Genes: AKR1C3

269. (No1) (HMR_10072No1)
   NADP+ + 17alpha,20alpha-Dihydroxypregn-4-en-3-one + 1.1067e-06 prot_P42330 → 17alpha-hydroxyprogesterone + H+ + NADPH  (cytosol)
   Genes: AKR1C3

270. (arm) (arm_HMR_4766)
   bilirubin + 2 UDP-glucuronate → pmet_HMR_4766  (endoplasmic reticulum)
   Genes: UGT2B10 or UGT2A3 or UGT2B28 or UGT3A1 or UGT2B4 or UGT1A6 or UGT3A2 or UGT2B7 or UGT2A1 or UGT2B15 or UGT2B17 or UGT2B11 or UGT1A5 or UGT1A9 or UGT1A1 or ENSG00000242366 or UGT1A10 or UGT1A3 or UGT1A7 or UGT1A4

271. (No1) (HMR_4766No1)
   5.0875e-08 prot_P36537 [cytosol] + pmet_HMR_4766 [endoplasmic reticulum] → bilirubin-bisglucuronoside [endoplasmic reticulum] + 2 UDP [endoplasmic reticulum]
   Genes: UGT2B10

272. (No2) (HMR_4766No2)
   5.0875e-08 prot_Q6UWM9 [cytosol] + pmet_HMR_4766 [endoplasmic reticulum] → bilirubin-bisglucuronoside [endoplasmic reticulum] + 2 UDP [endoplasmic reticulum]
   Genes: UGT2A3

273. (No3) (HMR_4766No3)
   5.0875e-08 prot_Q9BY64 [cytosol] + pmet_HMR_4766 [endoplasmic reticulum] → bilirubin-bisglucuronoside [endoplasmic reticulum] + 2 UDP [endoplasmic reticulum]
   Genes: UGT2B28

274. (No4) (HMR_4766No4)
   5.0875e-08 prot_Q6NUS8 [cytosol] + pmet_HMR_4766 [endoplasmic reticulum] → bilirubin-bisglucuronoside [endoplasmic reticulum] + 2 UDP [endoplasmic reticulum]
   Genes: UGT3A1

275. (No5) (HMR_4766No5)
   5.0875e-08 prot_P06133 [cytosol] + pmet_HMR_4766 [endoplasmic reticulum] → bilirubin-bisglucuronoside [endoplasmic reticulum] + 2 UDP [endoplasmic reticulum]
   Genes: UGT2B4

276. (No6) (HMR_4766No6)
   5.0875e-08 prot_P19224 [cytosol] + pmet_HMR_4766 [endoplasmic reticulum] → bilirubin-bisglucuronoside [endoplasmic reticulum] + 2 UDP [endoplasmic reticulum]
   Genes: UGT1A6

277. (No7) (HMR_4766No7)
   5.0875e-08 prot_Q3SY77 [cytosol] + pmet_HMR_4766 [endoplasmic reticulum] → bilirubin-bisglucuronoside [endoplasmic reticulum] + 2 UDP [endoplasmic reticulum]
   Genes: UGT3A2

278. (No8) (HMR_4766No8)
   5.0875e-08 prot_P16662 [cytosol] + pmet_HMR_4766 [endoplasmic reticulum] → bilirubin-bisglucuronoside [endoplasmic reticulum] + 2 UDP [endoplasmic reticulum]
   Genes: UGT2B7

279. (No9) (HMR_4766No9)
   5.0875e-08 prot_Q9Y4X1 [cytosol] + pmet_HMR_4766 [endoplasmic reticulum] → bilirubin-bisglucuronoside [endoplasmic reticulum] + 2 UDP [endoplasmic reticulum]
   Genes: UGT2A1

280. (No10) (HMR_4766No10)
   5.0875e-08 prot_P54855 [cytosol] + pmet_HMR_4766 [endoplasmic reticulum] → bilirubin-bisglucuronoside [endoplasmic reticulum] + 2 UDP [endoplasmic reticulum]
   Genes: UGT2B15

281. (No11) (HMR_4766No11)
   5.0875e-08 prot_O75795 [cytosol] + pmet_HMR_4766 [endoplasmic reticulum] → bilirubin-bisglucuronoside [endoplasmic reticulum] + 2 UDP [endoplasmic reticulum]
   Genes: UGT2B17

282. (No12) (HMR_4766No12)
   5.0875e-08 prot_O75310 [cytosol] + pmet_HMR_4766 [endoplasmic reticulum] → bilirubin-bisglucuronoside [endoplasmic reticulum] + 2 UDP [endoplasmic reticulum]
   Genes: UGT2B11

283. (No13) (HMR_4766No13)
   5.0875e-08 prot_P35504 [cytosol] + pmet_HMR_4766 [endoplasmic reticulum] → bilirubin-bisglucuronoside [endoplasmic reticulum] + 2 UDP [endoplasmic reticulum]
   Genes: UGT1A5

284. (No14) (HMR_4766No14)
   5.0875e-08 prot_O60656 [cytosol] + pmet_HMR_4766 [endoplasmic reticulum] → bilirubin-bisglucuronoside [endoplasmic reticulum] + 2 UDP [endoplasmic reticulum]
   Genes: UGT1A9

285. (No15) (HMR_4766No15)
   5.0875e-08 prot_P22309 [cytosol] + pmet_HMR_4766 [endoplasmic reticulum] → bilirubin-bisglucuronoside [endoplasmic reticulum] + 2 UDP [endoplasmic reticulum]
   Genes: UGT1A1

286. (No16) (HMR_4766No16)
   5.0875e-08 prot_Q9HAW9 [cytosol] + pmet_HMR_4766 [endoplasmic reticulum] → bilirubin-bisglucuronoside [endoplasmic reticulum] + 2 UDP [endoplasmic reticulum]
   Genes: ENSG00000242366

287. (No17) (HMR_4766No17)
   5.0875e-08 prot_Q9HAW8 [cytosol] + pmet_HMR_4766 [endoplasmic reticulum] → bilirubin-bisglucuronoside [endoplasmic reticulum] + 2 UDP [endoplasmic reticulum]
   Genes: UGT1A10

288. (No18) (HMR_4766No18)
   5.0875e-08 prot_P35503 [cytosol] + pmet_HMR_4766 [endoplasmic reticulum] → bilirubin-bisglucuronoside [endoplasmic reticulum] + 2 UDP [endoplasmic reticulum]
   Genes: UGT1A3

289. (No19) (HMR_4766No19)
   5.0875e-08 prot_Q9HAW7 [cytosol] + pmet_HMR_4766 [endoplasmic reticulum] → bilirubin-bisglucuronoside [endoplasmic reticulum] + 2 UDP [endoplasmic reticulum]
   Genes: UGT1A7

290. (No20) (HMR_4766No20)
   5.0875e-08 prot_P22310 [cytosol] + pmet_HMR_4766 [endoplasmic reticulum] → bilirubin-bisglucuronoside [endoplasmic reticulum] + 2 UDP [endoplasmic reticulum]
   Genes: UGT1A4

291. (No1) (HMR_7942No1)
   cortisone [endoplasmic reticulum] + H+ [endoplasmic reticulum] + NADPH [endoplasmic reticulum] + 0.00069444 prot_P28845 [cytosol] → cortisol [endoplasmic reticulum] + NADP+ [endoplasmic reticulum]
   Genes: HSD11B1

292. RE2768R (No1) (RE2768RNo1)
   cortisol [endoplasmic reticulum] + H+ [endoplasmic reticulum] + NADPH [endoplasmic reticulum] + 2.1701e-06 prot_P05093 [cytosol] → 11beta-hydroxyandrost-4-ene-3,17-dione [endoplasmic reticulum] + acetaldehyde [endoplasmic reticulum] + H2O [endoplasmic reticulum] + NADP+ [endoplasmic reticulum]
   Genes: CYP17A1

293. (reversible) (No1) (HMR_7942_REVNo1)
   cortisol [endoplasmic reticulum] + NADP+ [endoplasmic reticulum] + 0.001462 prot_P28845 [cytosol] → cortisone [endoplasmic reticulum] + H+ [endoplasmic reticulum] + NADPH [endoplasmic reticulum]
   Genes: HSD11B1

294. (No1) (HMR_7943No1)
   cortisone [endoplasmic reticulum] + H+ [endoplasmic reticulum] + NADH [endoplasmic reticulum] + 5.4466e-07 prot_P80365 [cytosol] → cortisol [endoplasmic reticulum] + NAD+ [endoplasmic reticulum]
   Genes: HSD11B2

295. (reversible) (No1) (HMR_7943_REVNo1)
   cortisol [endoplasmic reticulum] + NAD+ [endoplasmic reticulum] + 1.5288e-07 prot_P80365 [cytosol] → cortisone [endoplasmic reticulum] + H+ [endoplasmic reticulum] + NADH [endoplasmic reticulum]
   Genes: HSD11B2

296. (arm) (arm_HMR_7965)
   androsterone + UDP-glucuronate → pmet_HMR_7965  (endoplasmic reticulum)
   Genes: UGT2B28 or UGT2B7 or UGT2B17 or UGT1A1 or ENSG00000242366 or UGT1A10

297. (No1) (HMR_7965No1)
   5.0875e-08 prot_Q9BY64 [cytosol] + pmet_HMR_7965 [endoplasmic reticulum] → androsterone-glucuronide [endoplasmic reticulum] + UDP [endoplasmic reticulum]
   Genes: UGT2B28

298. (No2) (HMR_7965No2)
   5.0875e-08 prot_P16662 [cytosol] + pmet_HMR_7965 [endoplasmic reticulum] → androsterone-glucuronide [endoplasmic reticulum] + UDP [endoplasmic reticulum]
   Genes: UGT2B7

299. (No3) (HMR_7965No3)
   5.0875e-08 prot_O75795 [cytosol] + pmet_HMR_7965 [endoplasmic reticulum] → androsterone-glucuronide [endoplasmic reticulum] + UDP [endoplasmic reticulum]
   Genes: UGT2B17

300. (No4) (HMR_7965No4)
   5.0875e-08 prot_P22309 [cytosol] + pmet_HMR_7965 [endoplasmic reticulum] → androsterone-glucuronide [endoplasmic reticulum] + UDP [endoplasmic reticulum]
   Genes: UGT1A1

301. (No5) (HMR_7965No5)
   5.0875e-08 prot_Q9HAW9 [cytosol] + pmet_HMR_7965 [endoplasmic reticulum] → androsterone-glucuronide [endoplasmic reticulum] + UDP [endoplasmic reticulum]
   Genes: ENSG00000242366

302. (No6) (HMR_7965No6)
   5.0875e-08 prot_Q9HAW8 [cytosol] + pmet_HMR_7965 [endoplasmic reticulum] → androsterone-glucuronide [endoplasmic reticulum] + UDP [endoplasmic reticulum]
   Genes: UGT1A10

303. (arm) (arm_HMR_7980)
   etiocholanolone + UDP-glucuronate → pmet_HMR_7980  (endoplasmic reticulum)
   Genes: UGT1A1 or ENSG00000242366 or UGT1A10

304. (No1) (HMR_7980No1)
   5.0875e-08 prot_P22309 [cytosol] + pmet_HMR_7980 [endoplasmic reticulum] → etiocholan-3alpha-ol-17-one 3-glucuronide [endoplasmic reticulum] + UDP [endoplasmic reticulum]
   Genes: UGT1A1

305. (No2) (HMR_7980No2)
   5.0875e-08 prot_Q9HAW9 [cytosol] + pmet_HMR_7980 [endoplasmic reticulum] → etiocholan-3alpha-ol-17-one 3-glucuronide [endoplasmic reticulum] + UDP [endoplasmic reticulum]
   Genes: ENSG00000242366

306. (No3) (HMR_7980No3)
   5.0875e-08 prot_Q9HAW8 [cytosol] + pmet_HMR_7980 [endoplasmic reticulum] → etiocholan-3alpha-ol-17-one 3-glucuronide [endoplasmic reticulum] + UDP [endoplasmic reticulum]
   Genes: UGT1A10

307. (arm) (arm_HMR_7987)
   5-alpha-dihydrotestosterone + UDP-glucuronate → pmet_HMR_7987  (endoplasmic reticulum)
   Genes: UGT2B28 or UGT2B4 or UGT1A1 or ENSG00000242366 or UGT1A10

308. (No1) (HMR_7987No1)
   5.0875e-08 prot_Q9BY64 [cytosol] + pmet_HMR_7987 [endoplasmic reticulum] → 5alpha-dihydrotestosterone-glucuronide [endoplasmic reticulum] + UDP [endoplasmic reticulum]
   Genes: UGT2B28

309. (No2) (HMR_7987No2)
   5.0875e-08 prot_P06133 [cytosol] + pmet_HMR_7987 [endoplasmic reticulum] → 5alpha-dihydrotestosterone-glucuronide [endoplasmic reticulum] + UDP [endoplasmic reticulum]
   Genes: UGT2B4

310. (No3) (HMR_7987No3)
   5.0875e-08 prot_P22309 [cytosol] + pmet_HMR_7987 [endoplasmic reticulum] → 5alpha-dihydrotestosterone-glucuronide [endoplasmic reticulum] + UDP [endoplasmic reticulum]
   Genes: UGT1A1

311. (No4) (HMR_7987No4)
   5.0875e-08 prot_Q9HAW9 [cytosol] + pmet_HMR_7987 [endoplasmic reticulum] → 5alpha-dihydrotestosterone-glucuronide [endoplasmic reticulum] + UDP [endoplasmic reticulum]
   Genes: ENSG00000242366

312. (No5) (HMR_7987No5)
   5.0875e-08 prot_Q9HAW8 [cytosol] + pmet_HMR_7987 [endoplasmic reticulum] → 5alpha-dihydrotestosterone-glucuronide [endoplasmic reticulum] + UDP [endoplasmic reticulum]
   Genes: UGT1A10

313. UDP-Glucuronosyltransferase 1-10 Precursor, Microsomal (No1) (UGT1A10rNo1)
   bilirubin [endoplasmic reticulum] + UDP-glucuronate [endoplasmic reticulum] + 5.0875e-08 prot_Q9HAW9 [cytosol] → bilirubin-monoglucuronoside [endoplasmic reticulum] + UDP [endoplasmic reticulum]
   Genes: ENSG00000242366

314. UDP-Glucuronosyltransferase 1-10 Precursor, Microsomal (reversible) (No1) (UGT1A10r_REVNo1)
   bilirubin-monoglucuronoside [endoplasmic reticulum] + UDP [endoplasmic reticulum] + 5.0875e-08 prot_Q9HAW9 [cytosol] → bilirubin [endoplasmic reticulum] + UDP-glucuronate [endoplasmic reticulum]
   Genes: ENSG00000242366

315. Steryl-Sulfatase (No1) (RE1099GNo1)
   H2O [Golgi apparatus] + 17alpha-hydroxypregnenolone sulfate [Golgi apparatus] + 4.2867e-05 prot_P08842 [cytosol] → H+ [Golgi apparatus] + sulfate [Golgi apparatus] + 17alpha-hydroxypregnenolone [Golgi apparatus]
   Genes: STS

316. Steryl-Sulfatase (reversible) (No1) (RE1099G_REVNo1)
   H+ [Golgi apparatus] + sulfate [Golgi apparatus] + 17alpha-hydroxypregnenolone [Golgi apparatus] + 4.2867e-05 prot_P08842 [cytosol] → H2O [Golgi apparatus] + 17alpha-hydroxypregnenolone sulfate [Golgi apparatus]
   Genes: STS

317. Steryl-Sulfatase (reversible) (No1) (RE1100G_REVNo1)
   cholesterol [Golgi apparatus] + H+ [Golgi apparatus] + sulfate [Golgi apparatus] + 4.2867e-05 prot_P08842 [cytosol] → H2O [Golgi apparatus] + cholesterol-sulfate [Golgi apparatus]
   Genes: STS

318. Steryl-Sulfatase (No1) (RE1100GNo1)
   H2O [Golgi apparatus] + cholesterol-sulfate [Golgi apparatus] + 4.2867e-05 prot_P08842 [cytosol] → cholesterol [Golgi apparatus] + H+ [Golgi apparatus] + sulfate [Golgi apparatus]
   Genes: STS

319. Steryl-Sulfatase (reversible) (No1) (RE1135G_REVNo1)
   H+ [Golgi apparatus] + sulfate [Golgi apparatus] + pregnenolone [Golgi apparatus] + 4.2867e-05 prot_P08842 [cytosol] → H2O [Golgi apparatus] + pregnenolone sulfate [Golgi apparatus]
   Genes: STS

320. Steryl-Sulfatase (No1) (RE1135GNo1)
   H2O [Golgi apparatus] + pregnenolone sulfate [Golgi apparatus] + 4.2867e-05 prot_P08842 [cytosol] → H+ [Golgi apparatus] + sulfate [Golgi apparatus] + pregnenolone [Golgi apparatus]
   Genes: STS

321. Steryl-Sulfatase (No1) (RE1099LNo1)
   H2O [lysosome] + 17alpha-hydroxypregnenolone sulfate [lysosome] + 4.2867e-05 prot_P08842 [cytosol] → H+ [lysosome] + sulfate [lysosome] + 17alpha-hydroxypregnenolone [lysosome]
   Genes: STS

322. Steryl-Sulfatase (reversible) (No1) (RE1099L_REVNo1)
   H+ [lysosome] + sulfate [lysosome] + 17alpha-hydroxypregnenolone [lysosome] + 4.2867e-05 prot_P08842 [cytosol] → H2O [lysosome] + 17alpha-hydroxypregnenolone sulfate [lysosome]
   Genes: STS

323. Steryl-Sulfatase (reversible) (No1) (RE1100L_REVNo1)
   cholesterol [lysosome] + H+ [lysosome] + sulfate [lysosome] + 4.2867e-05 prot_P08842 [cytosol] → H2O [lysosome] + cholesterol-sulfate [lysosome]
   Genes: STS

324. Steryl-Sulfatase (No1) (RE1100LNo1)
   H2O [lysosome] + cholesterol-sulfate [lysosome] + 4.2867e-05 prot_P08842 [cytosol] → cholesterol [lysosome] + H+ [lysosome] + sulfate [lysosome]
   Genes: STS

325. Steryl-Sulfatase (reversible) (No1) (RE1135L_REVNo1)
   H+ [lysosome] + sulfate [lysosome] + pregnenolone [lysosome] + 4.2867e-05 prot_P08842 [cytosol] → H2O [lysosome] + pregnenolone sulfate [lysosome]
   Genes: STS

326. Steryl-Sulfatase (No1) (RE1135LNo1)
   H2O [lysosome] + pregnenolone sulfate [lysosome] + 4.2867e-05 prot_P08842 [cytosol] → H+ [lysosome] + sulfate [lysosome] + pregnenolone [lysosome]
   Genes: STS